7,8-dihydroneopterin triphosphate biosynthesis in Reyranella soli

Class: Cofactor biosynthesis. Proteins placed by automatic annotation (unreviewed entries).

Sub-pathway: 7,8-dihydroneopterin triphosphate from GTP
Step 1 of 1: GTP cyclohydrolase I (EC 3.5.4.16). Genes: folE (RSO01_63600, A0A512NJR9)
  GTP + H2O = 7,8-dihydroneopterin 3'-triphosphate + formate + H(+) [RHEA:17473]
